Myo-inositol degradation into D-glucuronate in Venturia nashicola

Class: Polyol metabolism. Proteins placed by automatic annotation (unreviewed entries).

Sub-pathway: D-glucuronate from myo-inositol
Step 1 of 1: inositol oxygenase (EC 1.13.99.1). Genes: E6O75_ATG10216 (A0A4Z1NWP7)
  myo-inositol + O2 = D-glucuronate + H2O + H(+) [RHEA:23696]
